Pathway: Biosynthesis of siderophore group nonribosomal peptides - Paenibacillus dendritiformis
KEGG pathway pdy01053
Organism: Paenibacillus dendritiformis (Prokaryotes > Bacteria > Bacilli > Paenibacillus)
The steps and any description are KEGG's general ones. This genome's genes are matched to them by orthology.
Only part of this genome's gene assignments is listed here.
Class: Metabolism > Metabolism of terpenoids and polyketides

Reactions
Chorismate <=> Isochorismate (R01717, EC 5.4.4.2). Catalysed by isochorismate synthase: dhbC (QJQ58_17765).
Isochorismate => (2S,3S)-2,3-Dihydro-2,3-dihydroxybenzoate. Isochorismate + H2O <=> (2S,3S)-2,3-Dihydro-2,3-dihydroxybenzoate + Pyruvate (R03037, EC 3.3.2.1). Catalysed by bifunctional isochorismate lyase / aryl carrier protein: QJQ58_17755.
(2S,3S)-2,3-Dihydro-2,3-dihydroxybenzoate => 2,3-Dihydroxybenzoate. (2S,3S)-2,3-Dihydro-2,3-dihydroxybenzoate + NAD+ <=> 2,3-Dihydroxybenzoate + NADH + H+ (R01505, EC 1.3.1.28). Catalysed by 2,3-dihydro-2,3-dihydroxybenzoate dehydrogenase: QJQ58_17770.
2,3-Dihydroxybenzoate => Enterochelin. 6 ATP + 3 2,3-Dihydroxybenzoate + 3 L-Serine <=> Enterochelin + 6 AMP + 6 Diphosphate (R07644, EC 6.3.2.14). Catalysed by bifunctional isochorismate lyase / aryl carrier protein: QJQ58_17755; 2,3-dihydroxybenzoate---[aryl-carrier protein] ligase: QJQ58_17760.

Other genes on the map
QJQ58_17750: amino acid adenylation domain-containing protein [K04780; EC 6.2.1.66]
